L-leucine degradation in Bugula neritina

Class: Amino-acid degradation. Proteins placed by automatic annotation (unreviewed entries).

Sub-pathway: (S)-3-hydroxy-3-methylglutaryl-CoA from 3-isovaleryl-CoA
Step 1 of 3: isovaleryl-CoA dehydrogenase (EC 1.3.8.4); short-chain acyl-CoA dehydrogenase (EC 1.3.8.1). Genes: EB796_009373 (A0A7J7K147)
  3-methylbutanoyl-CoA + oxidized [electron-transfer flavoprotein] + H(+) = 3-methylbut-2-enoyl-CoA + reduced [electron-transfer flavoprotein] [RHEA:12276]
  hexanoyl-CoA + oxidized [electron-transfer flavoprotein] + H(+) = (2E)-hexenoyl-CoA + reduced [electron-transfer flavoprotein] [RHEA:43464]
  butanoyl-CoA + oxidized [electron-transfer flavoprotein] + H(+) = (2E)-butenoyl-CoA + reduced [electron-transfer flavoprotein] [RHEA:24004]
  pentanoyl-CoA + oxidized [electron-transfer flavoprotein] + H(+) = (2E)-pentenoyl-CoA + reduced [electron-transfer flavoprotein] [RHEA:43456]
Step 2 of 3: methylcrotonoyl-CoA carboxylase (EC 6.4.1.4). Genes: EB796_024806 (A0A7J7ITI8), EB796_019201 (A0A7J7J919)
  3-methylbut-2-enoyl-CoA + hydrogencarbonate + ATP = 3-methyl-(2E)-glutaconyl-CoA + ADP + phosphate + H(+) [RHEA:13589]
